Organism: Digitaria exilis
Source: MapMan bin assignment (PLAZA 5.0)

Genes assigned to this bin (3):
- Dexi5A01G0011450
- Dexi5B01G0011750
- Dexi9A01G0012410

MapMan bin: Protein biosynthesis > ribosome biogenesis > rRNA biosynthesis > post-transcriptional rRNA modification > pseudouridylation > H/ACA small nucleolar ribonucleoprotein (snoRNP) rRNA pseudouridylation complex > pseudouridine synthase component Nap57/CBF5
Identifier: 17.1.1.2.2.1.1
Parent bin: Protein biosynthesis > ribosome biogenesis > rRNA biosynthesis > post-transcriptional rRNA modification > pseudouridylation > H/ACA small nucleolar ribonucleoprotein (snoRNP) rRNA pseudouridylation complex
